Organism: Anthoceros agrestis
Source: MapMan bin assignment (PLAZA 5.0)

Genes assigned to this bin (2):
- AagrBONN_evm.TU.Sc2ySwM_362.493
- AagrBONN_evm.TU.Sc2ySwM_368.1065

MapMan bin: Cell cycle organisation > DNA replication > preinitiation > origin recognition complex > component ORC1
Identifier: 13.2.1.1.1
Parent bin: Cell cycle organisation > DNA replication > preinitiation > origin recognition complex
